Pathway: Phenylalanine metabolism - Emiliania huxleyi
KEGG pathway ehx00360
Organism: Emiliania huxleyi (Eukaryotes > Protists > other Eukaryota > Haptophyta)
Projected from a reference pathway through KEGG orthologs, so not all of it need apply to this organism.
Class: Metabolism > Amino acid metabolism

[Reactions]
  (3S)-3-Hydroxyadipyl-CoA => 3-Oxoadipyl-CoA. (3S)-3-Hydroxyadipyl-CoA + NAD+ <=> 3-Oxoadipyl-CoA + NADH + H+ (R06941, EC 1.1.1.157). Catalysed by 3-hydroxybutyryl-CoA dehydrogenase: EMIHUDRAFT_45524.
  Phenylpyruvate <=> L-Phenylalanine. L-Phenylalanine + 2-Oxoglutarate <=> Phenylpyruvate + L-Glutamate (R00694, EC 2.6.1.1, 2.6.1.5, 2.6.1.9). Catalysed by tyrosine aminotransferase: EMIHUDRAFT_424157; histidinol-phosphate aminotransferase: hisC (EMIHUDRAFT_425759); aspartate aminotransferase, mitochondrial: EMIHUDRAFT_413787, EMIHUDRAFT_421493, EMIHUDRAFT_467854.
  Phenylpyruvate <=> 2-Hydroxy-3-phenylpropenoate (R01378, EC 5.3.2.1). Catalysed by phenylpyruvate tautomerase: EMIHUDRAFT_358508, EMIHUDRAFT_360168.
  L-Phenylalanine => Phenethylamine. L-Phenylalanine <=> Phenethylamine + CO2 (R00699, EC 4.1.1.28). Catalysed by aromatic-L-amino-acid/L-tryptophan decarboxylase: EMIHUDRAFT_463637.
  Phenethylamine <=> Phenylacetaldehyde. Phenethylamine + Oxygen + H2O <=> Phenylacetaldehyde + Ammonia + Hydrogen peroxide (R02613, EC 1.4.3.21, 1.4.3.4). Catalysed by monoamine oxidase: EMIHUDRAFT_244346; primary-amine oxidase: EMIHUDRAFT_205572, EMIHUDRAFT_220023, EMIHUDRAFT_242812.
